DUMP biosynthesis in Rikenella microfusus

Class: Pyrimidine metabolism. Proteins placed by automatic annotation (unreviewed entries).

Sub-pathway: dUMP from dCTP (dUTP route)
Step 2 of 2: dUTP diphosphatase (EC 3.6.1.23). Genes: dut (NCTC11190_00294, A0A379MQR6)
  dUTP + H2O = dUMP + diphosphate + H(+) [RHEA:10248]
